Pathway: Fluorobenzoate degradation - Cyanobacterium endosymbiont of Rhopalodia gibberula
KEGG pathway cer00364
Organism: Cyanobacterium endosymbiont of Rhopalodia gibberula (Prokaryotes > Bacteria > Cyanobacteriota > unclassified Cyanobacteria)
Projected from a reference pathway through KEGG orthologs, so not all of it need apply to this organism.
Class: Metabolism > Xenobiotics biodegradation and metabolism

Reactions:
5-Fluoromuconolactone => 2-Maleylacetate. 5-Fluoromuconolactone + H2O <=> 2-Maleylacetate + Hydrofluoric acid (R08120, EC 3.1.1.45). Catalysed by carboxymethylenebutenolidase: RGRSB_1637.
4-Fluoromuconolactone => 2-Maleylacetate. 4-Fluoromuconolactone + H2O <=> 2-Maleylacetate + Hydrofluoric acid (R08121, EC 3.1.1.45). Catalysed by carboxymethylenebutenolidase: RGRSB_1637.
